Pyrimidine metabolism in Aneurinibacillus tyrosinisolvens LL 002
Subsystem of EMBL GEMs Aneurinibacillus tyrosinisolvens LL 002, a genome-scale metabolic model of Aneurinibacillus tyrosinisolvens LL 002. It holds 4 reactions and 3 genes.
The model file names no subsystems; reactions are grouped by the subsystem or pathway that their identifiers have in BiGG, VMH, KEGG or MetaCyc, so a group may be only a fragment of its pathway.

reaction | equation | compartment | EC | gene rule | PMID
DCMP deaminase | DCMP + H+ + H2O <-> DUMP + Ammonium | cytosol | 3.5.4.12 | WP_047151454.1 | -
Pyrimidine-nucleoside phosphorylase (cytosine) | Cytosine + Alpha-D-Ribose 1-phosphate -> Cytidine + Phosphate | cytosol | 2.4.2.2 | WP_047151960.1 | -
ITP:cytidine 5'-phosphotransferase | Cytidine + ITP -> CMP + H+ + IDP | cytosol | 2.7.1.48 | WP_047151260.1 | -
Uridine kinase (ITP:Uridine) | ITP + Uridine -> H+ + IDP + UMP | cytosol | 2.7.1.48 | WP_047151260.1 | -